Tetrahydrofolate biosynthesis in Bifidobacterium simiarum

Class: Cofactor biosynthesis. Proteins placed by automatic annotation (unreviewed entries).

Sub-pathway: 2-amino-4-hydroxy-6-hydroxymethyl-7,8-dihydropteridine diphosphate from 7,8-dihydroneopterin triphosphate
Step 4 of 4: 2-amino-4-hydroxy-6-hydroxymethyldihydropteridine diphosphokinase (EC 2.7.6.3); dihydroneopterin aldolase (EC 4.1.2.25). Genes: CSQ87_09160 (A0A2M9HCZ7)
  6-hydroxymethyl-7,8-dihydropterin + ATP = (7,8-dihydropterin-6-yl)methyl diphosphate + AMP + H(+) [RHEA:11412]
  7,8-dihydroneopterin = 6-hydroxymethyl-7,8-dihydropterin + glycolaldehyde [RHEA:10540]

Sub-pathway: 7,8-dihydrofolate from 2-amino-4-hydroxy-6-hydroxymethyl-7,8-dihydropteridine diphosphate and 4-aminobenzoate
Step 1 of 2: dihydropteroate synthase (EC 2.5.1.15). Genes: folP (CSQ87_09165, A0A2M9HD11)
  (7,8-dihydropterin-6-yl)methyl diphosphate + 4-aminobenzoate = 7,8-dihydropteroate + diphosphate [RHEA:19949]

Not placed at a step:
Other members. Genes: CSQ87_07660 (A0A2M9HDC1)
